Polypeptide chain elongation in Rhodovulum adriaticum

Class: Protein biosynthesis. Proteins placed by automatic annotation (unreviewed entries).

Other members. Genes: efp (EV656_102345, A0A4R2NWD8)
